Pathway: Folate biosynthesis - Augochlora pura
KEGG pathway apur00790
Organism: Augochlora pura (Eukaryotes > Animals > Insects > Hymenoptera)
The steps and any description are KEGG's general ones. This genome's genes are matched to them by orthology.
Only part of this genome's gene assignments is listed here.
Class: Metabolism > Metabolism of cofactors and vitamins

Reactions:
  7,8-Dihydroneopterin 3'-triphosphate => 6-Carboxy-5,6,7,8-tetrahydropterin. 7,8-Dihydroneopterin 3'-triphosphate + H2O <=> 6-Carboxy-5,6,7,8-tetrahydropterin + Acetaldehyde + Triphosphate (R09959, EC 4.1.2.50). Catalysed by 6-pyruvoyltetrahydropterin/6-carboxytetrahydropterin synthase: Purple (144475580).
  7,8-Dihydroneopterin 3'-triphosphate => 6-Pyruvoyltetrahydropterin. 7,8-Dihydroneopterin 3'-triphosphate <=> 6-Pyruvoyltetrahydropterin + Triphosphate (R04286, EC 4.2.3.12). Catalysed by 6-pyruvoyltetrahydropterin/6-carboxytetrahydropterin synthase: Purple.
  6-Pyruvoyltetrahydropterin => 6-Lactoyl-5,6,7,8-tetrahydropterin. 6-Lactoyl-5,6,7,8-tetrahydropterin + NADP+ <=> 6-Pyruvoyltetrahydropterin + NADPH + H+ (R04285, EC 1.1.1.21). Catalysed by aldehyde reductase: 144478793.
  Dihydrobiopterin <=> Tetrahydrobiopterin. Dihydrobiopterin + NADH + H+ <=> Tetrahydrobiopterin + NAD+ (R01793, EC 1.5.1.34). Catalysed by dihydropteridine reductase: Dhpr (144468196).
  Tetrahydrobiopterin => 4a-Hydroxytetrahydrobiopterin. L-Tyrosine + Tetrahydrobiopterin + Oxygen <=> 3,4-Dihydroxy-L-phenylalanine + 4a-Hydroxytetrahydrobiopterin (R07212, EC 1.14.16.2). Catalysed by tyrosine 3-monooxygenase: Ple (144478899).
  Tetrahydrobiopterin => 4a-Hydroxytetrahydrobiopterin. L-Tryptophan + Tetrahydrobiopterin + Oxygen <=> 5-Hydroxy-L-tryptophan + 4a-Hydroxytetrahydrobiopterin (R07213, EC 1.14.16.4). Catalysed by tryptophan 5-monooxygenase: Trhn (144472202).
  Dihydrobiopterin <=> Tetrahydrobiopterin. Dihydrobiopterin + NADPH + H+ <=> Tetrahydrobiopterin + NADP+ (R01794, EC 1.5.1.34). Catalysed by dihydropteridine reductase: Dhpr.
  6-(1'-Hydroxy-2'-oxopropyl)-tetrahydropterin => Tetrahydrobiopterin. Tetrahydrobiopterin + NADP+ <=> 6-(1'-Hydroxy-2'-oxopropyl)-tetrahydropterin + NADPH + H+ (R11764, EC 1.1.1.21). Catalysed by aldehyde reductase: 144478793.
